# Lipid metabolism > fatty acid metabolism > endoplasmic reticulum-localized fatty acid elongase (FAE) system > fatty acid elongation complex > 3-hydroxyacyl-CoA dehydratase (HCD)

Organism: Solanum lycopersicum
Source: MapMan bin assignment (MapMan store resource 539)

Genes assigned to this bin (1):
- LOC101245050 (very-long-chain (3R)-3-hydroxyacyl-CoA dehydratase PASTICCINO 2)

Identifier: 5.1.6.1.3
Parent bin: Lipid metabolism > fatty acid metabolism > endoplasmic reticulum-localized fatty acid elongase (FAE) system > fatty acid elongation complex
